superpathway of choline biosynthesis

Organism: Ostreococcus lucimarinus
Source: OlucimarinusCyc enzyme list, placed on PMN pathways by enzyme name (computationally predicted pathway/genome database)

Steps:
[choline biosynthesis I]
1. H+ + L-serine => ethanolamine + CO2 (EC 4.1.1; RXN-5641)
   no enzyme is linked to this step in the database
2. ethanolamine + ATP => H+ + O-phosphoethanolamine + ADP (EC 2.7.1.82; ETHANOLAMINE-KINASE-RXN)
   enzyme: ethanolamine kinase, encoded by E_GWEUK.8.578.1, EUGENE.0100010238, EUGENE1.1.0200012090
3. S-adenosyl-L-methionine + O-phosphoethanolamine => H+ + S-adenosyl-L-homocysteine + N-methylethanolamine phosphate (EC 2.1.1.103; 2.1.1.103-RXN)
   no enzyme is linked to this step in the database
4. S-adenosyl-L-methionine + N-methylethanolamine phosphate => H+ + N-dimethylethanolamine phosphate + S-adenosyl-L-homocysteine (EC 2.1.1.103; RXN-5642)
   no enzyme is linked to this step in the database
5. S-adenosyl-L-methionine + N-dimethylethanolamine phosphate => H+ + phosphocholine + S-adenosyl-L-homocysteine (EC 2.1.1.103; RXN-5643)
   no enzyme is linked to this step in the database
6. phosphocholine + H2O => choline + phosphate (EC 3.1.3.75; RXN-5647; location: periplasm (sensu Gram-negative Bacteria))
   no enzyme is linked to this step in the database
[choline biosynthesis III]
7. H+ + phosphocholine + CTP => CDP-choline + diphosphate (EC 2.7.7.15; 2.7.7.15-RXN)
   no enzyme is linked to this step in the database
8. a 1,2-diacyl-sn-glycerol + CDP-choline => a phosphatidylcholine + CMP + H+ (EC 2.7.8.2; RXN-5781)
   enzyme: diacylglycerol cholinephosphotransferase, encoded by GWEUK.3.633.1, OST_07_012_045
9. a phosphatidylcholine + H2O => a phosphatidate + choline + H+ (EC 3.1.4.4; PHOSCHOL-RXN)
   enzyme: phosphatidylcholine cholineesterase, encoded by GWEUK.8.425.1, FGENESH1_PG.C_CHR_1000310
[choline biosynthesis II]
10. S-adenosyl-L-methionine + ethanolamine => H+ + N-monomethylethanolamine + S-adenosyl-L-homocysteine (EC 2.1.1; RXN-5761)
11. S-adenosyl-L-methionine + N-monomethylethanolamine => H+ + N-dimethylethanolamine + S-adenosyl-L-homocysteine (EC 2.1.1; RXN-5762)
12. S-adenosyl-L-methionine + N-dimethylethanolamine => H+ + choline + S-adenosyl-L-homocysteine (EC 2.1.1; RXN-5763)

Genes (7): E_GWEUK.8.578.1, EUGENE.0100010238, EUGENE1.1.0200012090, GWEUK.3.633.1, OST_07_012_045, GWEUK.8.425.1, FGENESH1_PG.C_CHR_1000310

Identifier: PWY-4762
Pathway class: Fatty Acid and Lipid Biosynthesis
Sub-pathways: choline biosynthesis III; choline biosynthesis I
Evidence in the reference record: curator inference

Summary (from the reference record of this pathway):
Summary from MetaCyc: Choline is a fundamental metabolite in plants because of its contribution to the synthesis of the membrane phospholipid phosphatidylcholine, which accounts for 40 to 60% of lipids in non-plastid plant membranes [PMID 12215503]. Choline is also a precursor for the formation of glycine betaine (glycine betaine biosynthesis III (plants)) in certain plants such as spinach, where this osmoprotectant is accumulated and confers also tolerance to salinity, drought, and other environmental stresses. In addition choline has been recognized as an essential nutrient for humans [PMID 11481443]. The choline biosynthetic pathway enables plants to decouple choline synthesis from lipid metabolism (Kennedy pathway - triacylglycerol biosynthesis) and provides them with the metabolic flexibility to adapt to environmental conditions where large and variable amounts of choline are beneficial for survival [PMID 11461929]. The first step in choline biosynthesis is the direct decarboxylation of serine to ethanolamine [PMID 11461929], which is catalyzed by a serine decarboxylase unique to plants [PMID 14634155]. Ethanolamine is widely recognized as the entrance compound to choline biosynthesis. The synthesis of choline from ethanolamine may take place at three parallel pathways, where three consecutive N-methylation steps are carried out either on free-bases, phospho-bases [PMID 10799484], phosphatidyl-bases [PMID 11481443] or a mixture of the latter. The biosynthesis of choline appears to be regulated by a feedback response of phosphocholine inhibiting its own synthesis by decreasing N-methyltransferase (PEAMT) activities involved in the pathway [PMID 10799484]. The activity of PEAMT was considerably increased when plants were exposed to salt stress [PMID 10799484] [PMID 12232019], which is consistent with the high demand for choline as osmoprotectant precursor in such plants. The release of choline from the different pathway levels is species-specific. Phosphocholine can either be directly dephosphorylated to release choline as observed in spinach [PMID 12232019] or incorporated into phosphatidylcholine with the subsequent release of choline, as in tobacco [PMID 10806254].
